Fatty acid biosynthesis in Devosia elaeis

Class: Lipid metabolism. Proteins placed by automatic annotation (unreviewed entries).

Member: enoyl-[acyl-carrier-protein] reductase (NADH) (EC 1.3.1.9); trans-2-enoyl-CoA reductase (NAD(+)) (EC 1.3.1.44). Genes: fabV (A3840_10400, A0A178HYJ7)
  a 2,3-saturated acyl-[ACP] + NAD(+) = a (2E)-enoyl-[ACP] + NADH + H(+) [RHEA:10240]
  a 2,3-saturated acyl-CoA + NAD(+) = a (2E)-enoyl-CoA + NADH + H(+) [RHEA:18177]
Member: beta-ketoacyl-[acyl-carrier-protein] synthase III (EC 2.3.1.180). Genes: fabH (A3840_00155, A0A178I4X1)
  malonyl-[ACP] + acetyl-CoA + H(+) = 3-oxobutanoyl-[ACP] + CO2 + CoA [RHEA:12080]
Member: 3-hydroxyacyl-[acyl-carrier-protein] dehydratase (EC 4.2.1.59). Genes: A3840_06615 (A0A178I0Y0)
  a (3R)-hydroxyacyl-[ACP] = a (2E)-enoyl-[ACP] + H2O [RHEA:13097]
Member: 3-oxoacyl-[acyl-carrier-protein] reductase (EC 1.1.1.100). Genes: A3840_00625 (A0A178I7E9)
  a (3R)-hydroxyacyl-[ACP] + NADP(+) = a 3-oxoacyl-[ACP] + NADPH + H(+) [RHEA:17397]
Member: beta-ketoacyl-[acyl-carrier-protein] synthase I (EC 2.3.1.41); beta-ketoacyl-[acyl-carrier-protein] synthase II (EC 2.3.1.179). Genes: A3840_00615 (A0A178I4S3)
  a fatty acyl-[ACP] + malonyl-[ACP] + H(+) = a 3-oxoacyl-[ACP] + holo-[ACP] + CO2 [RHEA:22836]
  (9Z)-hexadecenoyl-[ACP] + malonyl-[ACP] + H(+) = 3-oxo-(11Z)-octadecenoyl-[ACP] + holo-[ACP] + CO2 [RHEA:55040]
Other members. Genes: A3840_13205 (A0A178HUP3), acpP (A3840_00620, A0A178I720)
